Multi-process regulation > SnRK1-kinase regulatory system > SnRK1 protein kinase complex > regulatory subunit gamma
Acer truncatum, MapMan bin assignment (PLAZA 5.0)

Identifier: 27.3.1.3
Parent bin: Multi-process regulation > SnRK1-kinase regulatory system > SnRK1 protein kinase complex

Genes assigned to this bin (5):
Atru.chr9.1110, Atru.chr11.1908, Atru.chr9.1046, Atru.chr5.3048, Atru.chr11.1894
